One subsystem of Gut microbiome atlas model msp_0270, a genome-scale metabolic model of unclassified Clostridiales 5 (metagenomic species pangenome msp_0270): 8 reactions.
The model file names no subsystems; reactions are grouped by the subsystem or pathway that their identifiers have in BiGG, VMH, KEGG or MetaCyc, so a group may be only a fragment of its pathway.

- CoA + 2-Methylacetoacetyl-CoA -> Acetyl-CoA + Propionyl-CoA in the cytosol. Propanoyl-CoA:acetyl-CoA C-acyltransferase (EC 2.3.1.16), no gene assigned.
- 2-Oxoglutarate + L-Leucine <-> L-Glutamate + 4MOP in the cytosol. L-Leucine:2-oxoglutarate aminotransferase (EC 2.6.1.42, 2.6.1.6, 2.6.1.67), no gene assigned.
- 2-Oxoglutarate + L-Valine <-> L-Glutamate + 3-Methyl-2-oxobutanoate in the cytosol. L-Valine:2-oxoglutarate aminotransferase (EC 2.6.1.42, 2.6.1.6), no gene assigned.
- 2-Oxoglutarate + L-Isoleucine <-> L-Glutamate + 3MOP in the cytosol. L-Isoleucine:2-oxoglutarate aminotransferase (EC 2.6.1.42), no gene assigned.
- 3-Hydroxyisovaleryl-CoA -> H2O + Dimethylacryloyl-CoA in the cytosol. 3-Hydroxyisopentyl-CoA hydro-lyase (EC 4.2.1.17), no gene assigned.
- ATP + H2CO3 + Dimethylacryloyl-CoA <-> ADP + Phosphate + H+ + 3-Methylglutaconyl-CoA in the cytosol. 3-Methylcrotonoyl-CoA:carbon-dioxide ligase (ADP-forming) (EC 6.4.1.4), no gene assigned.
- 2-methyl-3-hydroxy-butyryl-CoA <-> H2O + Tiglyl-CoA in the cytosol. (2S,3S)-3-Hydroxy-2-methylbutanoyl-CoA hydro-liase (EC 4.2.1.17), no gene assigned.
- H2O + Methacrylyl-CoA <-> (S)-3-Hydroxyisobutyryl-CoA in the cytosol. (S)-3-Hydroxyisobutyryl-CoA hydro-lyase (EC 4.2.1.17), no gene assigned.

Subsystem: Valine, leucine and isoleucine degradation